Pathway: Hormone signaling - Neurospora crassa
KEGG pathway ncr04081
Organism: Neurospora crassa (Eukaryotes > Fungi > Ascomycetes > Sordariomycetes)
Projected from a reference pathway through KEGG orthologs, so not all of it need apply to this organism.
Class: Environmental Information Processing > Signaling molecules and interaction

[Interactions and regulation (reference wiring, genes placed by orthology)]
3',5'-Cyclic AMP activates pkac-2/pkac-1.
gnb-1 activates rho-1.

[Genes]
gnb-1 (NCU00440): guanine nucleotide binding protein beta-1 [K04536]
pkac-2 (NCU00682): protein kinase A catalytic subunit-2 [K04345; EC 2.7.11.11]
pkac-1 (NCU06240): protein kinase A catalytic subunit-1 [K04345; EC 2.7.11.11]
gna-3 (NCU05206): guanine nucleotide binding protein alpha-3 [K04630]
gna-1 (NCU06493): guanine nucleotide-binding protein alpha-1 [K04630]
NCU08804: iron-regulated transporter [K14685]
rho-1 (NCU01484): rho-type GTPase-1 [K04513]
NCU03238: hypothetical protein [K07297]
NCU04987: hemolysin-III channel protein Izh2 [K07297]
